L-proline biosynthesis in Flavobacterium xueshanense

Class: Amino-acid biosynthesis. Proteins placed by automatic annotation (unreviewed entries).

Sub-pathway: L-glutamate 5-semialdehyde from L-glutamate
Step 1 of 2: glutamate 5-kinase (EC 2.7.2.11). Genes: proB (SAMN04488131_11143, A0A1I2GR52)
  L-glutamate + ATP = L-glutamyl 5-phosphate + ADP [RHEA:14877]
Step 2 of 2: glutamate-5-semialdehyde dehydrogenase (EC 1.2.1.41). Genes: proA (SAMN04488131_11144, A0A1I2GTS8)
  L-glutamate 5-semialdehyde + phosphate + NADP(+) = L-glutamyl 5-phosphate + NADPH + H(+) [RHEA:19541]

Sub-pathway: L-proline from L-glutamate 5-semialdehyde
Step 1 of 1: pyrroline-5-carboxylate reductase (EC 1.5.1.2). Genes: proC (SAMN04488131_102169, A0A1I2AXU2)
  L-proline + NADP(+) = (S)-1-pyrroline-5-carboxylate + NADPH + 2 H(+) [RHEA:14109]
  L-proline + NAD(+) = (S)-1-pyrroline-5-carboxylate + NADH + 2 H(+) [RHEA:14105]

Not placed at a step:
Other members. Genes: SAMN04488131_11652 (A0A1I2I1D6)
